# Galactose metabolism - Gemmata massiliana
KEGG pathway gms00052
Organism: Gemmata massiliana (Prokaryotes > Bacteria > Planctomycetota > Gemmata)
The steps and any description are KEGG's general ones. This genome's genes are matched to them by orthology.
Class: Metabolism > Carbohydrate metabolism

UDP-Galf biosynthesis, UDP-Glc => UDP-Galf (module M01004, complete in this genome)
Step 1: UDP-glucose <=> UDP-alpha-D-galactose (R00291, EC 5.1.3.2). Catalysed by UDP-glucose 4-epimerase: SOIL9_39640, SOIL9_49800, SOIL9_84500.
Step 2: UDP-alpha-D-galactose <=> UDP-alpha-D-galactofuranose (R00505, EC 5.4.99.9). Catalysed by UDP-galactopyranose mutase: SOIL9_33280.

Galactose degradation, Leloir pathway, galactose => alpha-D-glucose-1P (module M00632, partly present)
Step 1: D-Galactose <=> alpha-D-Galactose (R10619, EC 5.1.3.3). Catalysed by aldose 1-epimerase: SOIL9_27070, SOIL9_79330.
Step 2: alpha-D-Galactose => alpha-D-Galactose 1-phosphate. Reaction R01092. No gene is listed for this step.
Step 3: alpha-D-Galactose 1-phosphate + UDP-glucose <=> UDP-alpha-D-galactose + D-Glucose 1-phosphate. UDP-glucose + alpha-D-Galactose 1-phosphate <=> D-Glucose 1-phosphate + UDP-alpha-D-galactose (R00955, EC 2.7.7.12). Catalysed by UDPglucose--hexose-1-phosphate uridylyltransferase: SOIL9_17580.
Step 4: UDP-alpha-D-galactose <=> UDP-glucose. Reaction R00291 (SOIL9_39640, SOIL9_49800, SOIL9_84500), as in step 1 of module M01004.

Further reactions
- D-Galactonate => 2-Dehydro-3-deoxy-D-galactonate. D-Galactonate <=> 2-Dehydro-3-deoxy-D-galactonate + H2O (R03033, EC 4.2.1.6). Catalysed by galactonate dehydratase: SOIL9_10770.
- D-Tagatose 6-phosphate <=> D-Tagatose 1,6-bisphosphate. D-Tagatose 6-phosphate + ATP <=> D-Tagatose 1,6-bisphosphate + ADP (R03236, EC 2.7.1.11). Catalysed by ATP-dependent phosphofructokinase / diphosphate-dependent phosphofructokinase: SOIL9_10520.
- D-Tagatose 1,6-bisphosphate <=> Glycerone phosphate + D-Glyceraldehyde 3-phosphate (R01069, EC 4.1.2.40). Catalysed by tagatose 1,6-diphosphate aldolase: SOIL9_39470.
- alpha-D-Glucose <=> alpha-D-Glucose 6-phosphate. ATP + alpha-D-Glucose <=> ADP + alpha-D-Glucose 6-phosphate (R01786, EC 2.7.1.2). Catalysed by glucokinase: SOIL9_18500, SOIL9_18530, SOIL9_83660.
- D-Glucose 1-phosphate <=> UDP-glucose. UTP + D-Glucose 1-phosphate <=> Diphosphate + UDP-glucose (R00289, EC 2.7.7.9). Catalysed by UTP--glucose-1-phosphate uridylyltransferase: SOIL9_23940.
- D-Glucose 1-phosphate <=> alpha-D-Glucose 6-phosphate (R00959, EC 5.4.2.2). Catalysed by phosphoglucomutase: SOIL9_08810, SOIL9_23680, SOIL9_27840.

Modules complete in this genome
- UDP-Galf biosynthesis, UDP-Glc => UDP-Galf (M01004)
